L-homocysteine biosynthesis in Thioalkalivibrio denitrificans

Class: Amino-acid biosynthesis. Proteins placed by automatic annotation (unreviewed entries).

Sub-pathway: L-homocysteine from S-adenosyl-L-homocysteine
Step 1 of 1: adenosylhomocysteinase (EC 3.13.2.1). Genes: ahcY (B1C78_02990, A0A1V3NRP4), ahcY (B1C78_01635, A0A1V3NUY2)
  S-adenosyl-L-homocysteine + H2O = L-homocysteine + adenosine [RHEA:21708]
